L-serine biosynthesis in Paenibacillus lutimineralis

Class: Amino-acid biosynthesis. Proteins placed by automatic annotation (unreviewed entries).

Sub-pathway: L-serine from 3-phospho-D-glycerate
Step 1 of 3: phosphoglycerate dehydrogenase (EC 1.1.1.95); 2-oxoglutarate reductase (EC 1.1.1.399). Genes: EI981_15625 (A0A3Q9IC22), EI981_10185 (A0A3S9UWT8)
  (2R)-3-phosphoglycerate + NAD(+) = 3-phosphooxypyruvate + NADH + H(+) [RHEA:12641]
  (R)-2-hydroxyglutarate + NAD(+) = 2-oxoglutarate + NADH + H(+) [RHEA:49612]
Step 2 of 3: phosphoserine transaminase (EC 2.6.1.52). Genes: serC (EI981_20855, A0A3Q9IB44), serC (EI981_15590, A0A3Q9IC31)
  O-phospho-L-serine + 2-oxoglutarate = 3-phosphooxypyruvate + L-glutamate [RHEA:14329]
  4-(phosphooxy)-L-threonine + 2-oxoglutarate = (R)-3-hydroxy-2-oxo-4-phosphooxybutanoate + L-glutamate [RHEA:16573]
